A KEGG organism pathway
Organism: Nitrosopumilus oxyclinae (Prokaryotes > Archaea > Nitrososphaerota > Nitrosopumilus)
The steps and any description are KEGG's general ones. This genome's genes are matched to them by orthology.

## Reactions
L-Tyrosine <=> 3-(4-Hydroxyphenyl)pyruvate. L-Tyrosine + 2-Oxoglutarate <=> 3-(4-Hydroxyphenyl)pyruvate + L-Glutamate (R00734, EC 2.6.1.1, 2.6.1.9). Catalysed by aspartate aminotransferase: C5F49_02990, C5F49_04350; histidinol-phosphate aminotransferase: hisC (C5F49_08045).
Succinate semialdehyde => Succinate. Succinate semialdehyde + NAD+ + H2O <=> Succinate + NADH + H+ (R00713, EC 1.2.1.16). Catalysed by succinate-semialdehyde dehydrogenase / glutarate-semialdehyde dehydrogenase: C5F49_08315.
Succinate semialdehyde => Succinate. Succinate semialdehyde + NADP+ + H2O <=> Succinate + NADPH + H+ (R00714, EC 1.2.1.16, 1.2.1.79). Catalysed by succinate-semialdehyde dehydrogenase / glutarate-semialdehyde dehydrogenase: C5F49_08315.
3,4-Dihydroxyphenylethyleneglycol <=> 3,4-Dihydroxymandelaldehyde. 3,4-Dihydroxyphenylethyleneglycol + NAD+ <=> 3,4-Dihydroxymandelaldehyde + NADH + H+ (R04880, EC 1.1.1.1). Catalysed by alcohol dehydrogenase, propanol-preferring: C5F49_02840, C5F49_06540.

The pathway described above: Tyrosine metabolism - Nitrosopumilus oxyclinae
KEGG pathway nox00350
Class: Metabolism > Amino acid metabolism
